Lipid IV(A) biosynthesis in Shimia marina

Class: Glycolipid biosynthesis. Proteins placed by automatic annotation (unreviewed entries).

Sub-pathway: lipid IV(A) from (3R)-3-hydroxytetradecanoyl-[acyl-carrier-protein] and UDP-N-acetyl-alpha-D-glucosamine
Step 2 of 6: UDP-3-O-acyl-N-acetylglucosamine deacetylase (EC 3.5.1.108). Genes: lpxC (SHM7688_02356, A0A0P1EQY6)
  a UDP-3-O-[(3R)-3-hydroxyacyl]-N-acetyl-alpha-D-glucosamine + H2O = a UDP-3-O-[(3R)-3-hydroxyacyl]-alpha-D-glucosamine + acetate [RHEA:67816]
Step 6 of 6: tetraacyldisaccharide 4'-kinase (EC 2.7.1.130). Genes: lpxK (SHM7688_00523, A0A0P1EKS7)
  a lipid A disaccharide + ATP = a lipid IVA + ADP + H(+) [RHEA:67840]
